Pathway: Selenocompound metabolism - Bacteroides fragilis YCH46
KEGG pathway bfr00450
Organism: Bacteroides fragilis YCH46 (Prokaryotes > Bacteria > Bacteroidota > Bacteroides)
Projected from a reference pathway through KEGG orthologs, so not all of it need apply to this organism.
Class: Metabolism > Metabolism of other amino acids

Reactions
  L-Selenocysteine => L-Alanine + Hydrogen selenide. L-Selenocysteine + Reduced acceptor <=> Hydrogen selenide + L-Alanine + Acceptor (R03599, EC 4.4.1.16). Catalysed by cysteine desulfurase / selenocysteine lyase: BF0269.
  Selenate => Adenylyl selenate. ATP + Selenate <=> Diphosphate + Adenylyl selenate (R04929, EC 2.7.7.4). Catalysed by sulfate adenylyltransferase subunit 1: cysN (BF1669); sulfate adenylyltransferase subunit 2: sulfate adenylyltransferase subunit 2 (BF1668).
  L-Selenocystathionine => Selenohomocysteine. L-Selenocystathionine + H2O <=> Selenohomocysteine + Ammonia + Pyruvate (R04941, EC 4.4.1.13). Catalysed by cysteine-S-conjugate beta-lyase: BF0990, BF2081.
  Selenohomocysteine => L-Selenomethionine. Selenohomocysteine + 5-Methyltetrahydropteroyltri-L-glutamate <=> L-Selenomethionine + Tetrahydropteroyltri-L-glutamate (R09365, EC 2.1.1.13). Catalysed by 5-methyltetrahydrofolate--homocysteine methyltransferase: BF3199.
  L-Selenomethionine => Selenomethionyl-tRNA(Met). ATP + L-Selenomethionine + tRNA(Met) <=> AMP + Diphosphate + Selenomethionyl-tRNA(Met) (R04773, EC 6.1.1.10). Catalysed by methionyl-tRNA synthetase: BF4503.
  Selenite => Hydrogen selenide. Hydrogen selenide + 3 NADP+ + 3 H2O <=> Selenite + 3 NADPH + 5 H+ (R03596, EC 1.8.1.9). Catalysed by thioredoxin reductase (NADPH): BF1035.
  Methylselenic acid => Methaneselenol. 2 NADPH + 2 H+ + Methylselenic acid <=> 2 NADP+ + 2 H2O + Methaneselenol (R09372, EC 1.8.1.9). Catalysed by thioredoxin reductase (NADPH): BF1035.
